Organism: Litoreibacter ponti. Proteins placed by automatic annotation (unreviewed entries).

Sub-pathway: betaine aldehyde from choline (cytochrome c reductase route)
Step 1 of 1: choline dehydrogenase (EC 1.1.99.1). Genes: C8N43_2887 (A0A2T6BDF3)
  choline + A = betaine aldehyde + AH2 [RHEA:17433]

Not placed at a step:
Other members. Genes: betI (C8N43_2891, A0A2T6BDG2)

Pathway: betaine biosynthesis via choline pathway (amine and polyamine biosynthesis) in Litoreibacter ponti.
